Cell cycle - Caulobacter - Roseobacter ponti
KEGG pathway rpon04112
Organism: Roseobacter ponti (Prokaryotes > Bacteria > Alphaproteobacteria > Roseobacter)
Derived from the reference map by orthology, which does not show that the pathway is active here.
Class: Cellular Processes > Cell growth and death

Interactions and regulation (reference wiring, genes placed by orthology):
Key: -> activation, -| inhibition, => induced expression, =| repressed expression, --- binding, -+- dissociation, ..> indirect effect, -/- lost interaction, ... state change.
dnaA => G3256_06885 [dnaB]
lon -| G3256_01135 [ccrM]
the complex of G3256_11160 [clpP] + clpX -| G3256_09360 [ctrA]
G3256_09360 [ctrA] => G3256_15950 [divK]; G3256_06275 [ftsQ]; ftsZ; ftsA; ftsW; G3256_06240 [murG]; G3256_01135 [ccrM]; G3256_11800 [flp]; G3256_10555 [pleD]
G3256_15950 [divK] -| G3256_08910 [cckA]
G3256_08910 [cckA] -> G3256_08560 [chpT] (phosphorylation)
G3256_08560 [chpT] -> G3256_09360 [ctrA] (phosphorylation)

Genes:
lon (G3256_09825): endopeptidase La [K01338; EC 3.4.21.53]
G3256_11160: ATP-dependent Clp protease proteolytic subunit [K01358; EC 3.4.21.92]
dnaA (G3256_00005): chromosomal replication initiator protein DnaA [K02313]
G3256_06885: replicative DNA helicase [K02314; EC 5.6.2.3]
G3256_10555: diguanylate cyclase [K02488; EC 2.7.7.65]
G3256_06240: UDP-N-acetylglucosamine--N-acetylmuramyl-(pentapeptide) pyrophosphoryl-undecaprenol N-acetylglucosamine transferase [K02563; EC 2.4.1.227]
G3256_11800: Flp family type IVb pilin [K02651]
ftsZ (G3256_06285): cell division protein FtsZ [K03531]
clpX (G3256_11155): ATP-dependent Clp protease ATP-binding subunit ClpX [K03544]
ftsW (G3256_06235): putative lipid II flippase FtsW [K03588; EC 2.4.99.28]
G3256_06275: cell division protein FtsQ [K03589]
ftsA (G3256_06280): cell division protein FtsA [K03590]
G3256_15950: response regulator [K11443]
rseP (G3256_09405): RIP metalloprotease RseP [K11749; EC 3.4.24.-]
G3256_01135: site-specific DNA-methyltransferase [K13581; EC 2.1.1.72]
G3256_09360: response regulator transcription factor [K13584]
G3256_08910: response regulator [K13587; EC 2.7.13.3]
G3256_08560: histidine phosphotransferase [K13588]
